Pathway: Glycerolipid metabolism - Drosophila ananassae
KEGG pathway dan00561
Organism: Drosophila ananassae (Eukaryotes > Animals > Insects > Diptera)
The steps and any description are KEGG's general ones. This genome's genes are matched to them by orthology.
Class: Metabolism > Lipid metabolism

## Triacylglycerol biosynthesis (module M00089, complete in this genome)
1) sn-Glycerol 3-phosphate => 1-Acyl-sn-glycerol 3-phosphate. sn-Glycerol 3-phosphate + Acyl-CoA <=> 1-Acyl-sn-glycerol 3-phosphate + CoA (R00851, EC 2.3.1.15). Catalysed by glycerol-3-phosphate O-acyltransferase 1/2: mino (6501634).
2) 1-Acyl-sn-glycerol 3-phosphate => Phosphatidate. Phosphatidate + CoA <=> 1-Acyl-sn-glycerol 3-phosphate + Acyl-CoA (R02241, EC 2.3.1.51). Catalysed by lysophosphatidate acyltransferase: Agpat1 (6504072); lysophosphatidic acid acyltransferase / lysophosphatidylinositol acyltransferase: Agpat3 (6493088), Agpat4 (6493089).
3) Phosphatidate => 1,2-Diacyl-sn-glycerol. Phosphatidate + H2O <=> 1,2-Diacyl-sn-glycerol + Orthophosphate (R02239, EC 3.1.3.4). Catalysed by phospholipid phosphatase: 6493844, 6493845, 6493846, 6495923; phosphatidate phosphatase LPIN: Lpin (6494071).
4) 1,2-Diacyl-sn-glycerol => Triacylglycerol. Triacylglycerol + CoA <=> 1,2-Diacyl-sn-glycerol + Acyl-CoA (R02251, EC 2.3.1.20). Catalysed by diacylglycerol O-acyltransferase 1: mdy (6498181).

## Further reactions
* 1-Acylglycerol => Glycerol. 1-Acylglycerol + H2O <=> Glycerol + Fatty acid (R01351, EC 3.1.1.23). Catalysed by abhydrolase domain-containing protein 16A: 6507682.
* Glycerol => sn-Glycerol 3-phosphate. ATP + Glycerol <=> ADP + sn-Glycerol 3-phosphate (R00847, EC 2.7.1.30). Catalysed by glycerol kinase: Gk1 (6493439), 6495134, Gk2 (6507458), 6507459.
* 1-Acylglycerol => 1,2-Diacyl-sn-glycerol. Acyl-CoA + 1-Acylglycerol <=> CoA + 1,2-Diacyl-sn-glycerol (R03755, EC 2.3.1.22). Catalysed by 2-acylglycerol O-acyltransferase 2: 6496040, Dgat2 (6496041).
* 1,2-Diacyl-sn-glycerol => Phosphatidate. ATP + 1,2-Diacyl-sn-glycerol <=> ADP + Phosphatidate (R02240, EC 2.7.1.107). Catalysed by diacylglycerol kinase (ATP): Dgk (6494097), Dgkepsilon (6494673), 6500954, rdgA (6501948).
* 1-Acylglycerol => 1,2-Diacyl-sn-glycerol. 2,3-Dehydroacyl-CoA + 1-Acylglycerol <=> CoA + 1,2-Diacyl-sn-glycerol (R03756, EC 2.3.1.22). Catalysed by 2-acylglycerol O-acyltransferase 2: 6496040, Dgat2.
* Glycerol <=> D-Glyceraldehyde. Glycerol + NAD+ <=> D-Glyceraldehyde + NADH + H+ (R01036, EC 1.1.1.21). Catalysed by aldehyde reductase: 6493122, 6496626, 6506650, 6507162, Akr1B (6507163).
* D-Glyceraldehyde <=> D-Glycerate. D-Glyceraldehyde + NAD+ + H2O <=> D-Glycerate + NADH + H+ (R01752, EC 1.2.1.3). Catalysed by aldehyde dehydrogenase (NAD+): Aldh (6505382), 6505615; aldehyde dehydrogenase family 7 member A1: Aldh7A1 (6493640).
* Glycerol <=> D-Glyceraldehyde. Glycerol + NADP+ <=> D-Glyceraldehyde + NADPH + H+ (R01041, EC 1.1.1.2, 1.1.1.21). Catalysed by alcohol dehydrogenase (NADP+): 6499665; aldehyde reductase: 6493122, 6496626, 6506650, 6507162, Akr1B.

## Modules complete in this genome
* Triacylglycerol biosynthesis (M00089)
